phaeogem Pleurocladia lacustris, a genome-scale metabolic model of Pleurocladia lacustris: subsystems with one or two reactions (part 6 of 12)

1. L-Glutamate:NAD+ oxidoreductase (deaminating)
   H2O + L-glutamate + NAD+ <-> 2-oxoglutarate + ammonium + NADH + H+  (cytosol)
   Genes: (P_lacustris_contig530_11728_1) or (P_lacustris_contig414_10201_1) or (P_lacustris_contig414_10201_1 and P_lacustris_contig530_11728_1) or (P_lacustris_contig976_16073_1)
Subsystem: 4-aminobutanoate degradation V

1. L-Glutamate:NAD+ oxidoreductase (deaminating)
   H2O + L-glutamate + NAD+ <-> 2-oxoglutarate + ammonium + NADH + H+  (cytosol)
   Genes: (P_lacustris_contig530_11728_1) or (P_lacustris_contig414_10201_1) or (P_lacustris_contig414_10201_1 and P_lacustris_contig530_11728_1) or (P_lacustris_contig976_16073_1)
Subsystem: L-glutamate degradation I

1. L-Glutamate:NAD+ oxidoreductase (deaminating)
   H2O + L-glutamate + NAD+ <-> 2-oxoglutarate + ammonium + NADH + H+  (cytosol)
   Genes: (P_lacustris_contig530_11728_1) or (P_lacustris_contig414_10201_1) or (P_lacustris_contig414_10201_1 and P_lacustris_contig530_11728_1) or (P_lacustris_contig976_16073_1)
Subsystem: ethene biosynthesis IV (engineered)

1. L-glutamate:ferredoxin oxidoreductase (transaminating)
   2-oxoglutarate + L-glutamine + 2 a reduced ferredoxin [iron-sulfur] cluster + 2 H+ -> 2 L-glutamate + 2 an oxidized ferredoxin [iron-sulfur] cluster  (cytosol)
   Genes: (P_lacustris_contig31_8681_1) or (P_lacustris_contig1155_1194_1) or (P_lacustris_contig882_15307_1) or (P_lacustris_contig1155_1194_1 and P_lacustris_contig31_8681_1 and P_lacustris_contig1059_533_1 and P_lacustris_contig31_8682_1) or (P_lacustris_contig225_6682_1)
2. L-Glutamate:ammonia ligase (ADP-forming)
   ammonium + L-glutamate + ATP -> H+ + L-glutamine + ADP + phosphate  (cytosol)
   Genes: (P_lacustris_contig369_9545_1) or (P_lacustris_contig569_12135_1) or (P_lacustris_contig758_14183_1) or (P_lacustris_contig17_4399_1)
Subsystem: ammonia assimilation cycle II

1. L-glutamate:ferredoxin oxidoreductase (transaminating)
   2-oxoglutarate + L-glutamine + 2 a reduced ferredoxin [iron-sulfur] cluster + 2 H+ -> 2 L-glutamate + 2 an oxidized ferredoxin [iron-sulfur] cluster  (cytosol)
   Genes: (P_lacustris_contig31_8681_1) or (P_lacustris_contig1155_1194_1) or (P_lacustris_contig882_15307_1) or (P_lacustris_contig1155_1194_1 and P_lacustris_contig31_8681_1 and P_lacustris_contig1059_533_1 and P_lacustris_contig31_8682_1) or (P_lacustris_contig225_6682_1)
Subsystem: L-glutamate biosynthesis V

1. L-glutamate:NAD+ oxidoreductase (transaminating)
   L-glutamine + 2-oxoglutarate + NADH + H+ -> 2 L-glutamate + NAD+  (cytosol)
   Genes: (P_lacustris_contig1059_533_1) or (P_lacustris_contig1155_1194_1) or (P_lacustris_contig31_8681_1) or (P_lacustris_contig225_6682_1) or (P_lacustris_contig1155_1194_1 and P_lacustris_contig31_8681_1 and P_lacustris_contig1059_533_1 and P_lacustris_contig31_8682_1)
Subsystem: L-glutamate biosynthesis IV

1. L-glutamate:NAD+ oxidoreductase (transaminating)
   L-glutamine + 2-oxoglutarate + NADH + H+ -> 2 L-glutamate + NAD+  (cytosol)
   Genes: (P_lacustris_contig1059_533_1) or (P_lacustris_contig1155_1194_1) or (P_lacustris_contig31_8681_1) or (P_lacustris_contig225_6682_1) or (P_lacustris_contig1155_1194_1 and P_lacustris_contig31_8681_1 and P_lacustris_contig1059_533_1 and P_lacustris_contig31_8682_1)
2. L-Glutamate:ammonia ligase (ADP-forming)
   ammonium + L-glutamate + ATP -> H+ + L-glutamine + ADP + phosphate  (cytosol)
   Genes: (P_lacustris_contig369_9545_1) or (P_lacustris_contig569_12135_1) or (P_lacustris_contig758_14183_1) or (P_lacustris_contig17_4399_1)
Subsystem: ammonia assimilation cycle I

1. L-Glutamate:NADP+ oxidoreductase (transaminating)
   L-glutamine + 2-oxoglutarate + NADPH + H+ -> 2 L-glutamate + NADP+  (cytosol)
   Genes: (P_lacustris_contig1059_533_1) or (P_lacustris_contig1155_1194_1) or (P_lacustris_contig31_8681_1) or (P_lacustris_contig225_6682_1) or (P_lacustris_contig1155_1194_1 and P_lacustris_contig31_8681_1 and P_lacustris_contig1059_533_1 and P_lacustris_contig31_8682_1)
Subsystem: L-glutamine degradation II

1. L-Glutamate:ammonia ligase (ADP-forming)
   ammonium + L-glutamate + ATP -> H+ + L-glutamine + ADP + phosphate  (cytosol)
   Genes: (P_lacustris_contig369_9545_1) or (P_lacustris_contig569_12135_1) or (P_lacustris_contig758_14183_1) or (P_lacustris_contig17_4399_1)
Subsystem: L-aspartate degradation II (aerobic)

1. L-Glutamate:ammonia ligase (ADP-forming)
   ammonium + L-glutamate + ATP -> H+ + L-glutamine + ADP + phosphate  (cytosol)
   Genes: (P_lacustris_contig369_9545_1) or (P_lacustris_contig569_12135_1) or (P_lacustris_contig758_14183_1) or (P_lacustris_contig17_4399_1)
Subsystem: L-aspartate degradation III (anaerobic)

1. L-Glutamate:ammonia ligase (ADP-forming)
   ammonium + L-glutamate + ATP -> H+ + L-glutamine + ADP + phosphate  (cytosol)
   Genes: (P_lacustris_contig369_9545_1) or (P_lacustris_contig569_12135_1) or (P_lacustris_contig758_14183_1) or (P_lacustris_contig17_4399_1)
Subsystem: ammonia assimilation cycle III

1. L-Glutamate:ammonia ligase (ADP-forming)
   ammonium + L-glutamate + ATP -> H+ + L-glutamine + ADP + phosphate  (cytosol)
   Genes: (P_lacustris_contig369_9545_1) or (P_lacustris_contig569_12135_1) or (P_lacustris_contig758_14183_1) or (P_lacustris_contig17_4399_1)
Subsystem: L-glutamine biosynthesis I

1. L-Glutamate:L-cysteine gamma-ligase (ADP-forming)
   L-glutamate + L-cysteine + ATP -> γ-L-glutamyl-L-cysteine + ADP + phosphate + H+  (cytosol)
   Genes: (P_lacustris_contig1876_5163_1) or (P_lacustris_contig168_4312_1) or (P_lacustris_contig1876_5163_1 and P_lacustris_contig168_4312_1)
2. gamma-L-Glutamyl-L-cysteine:glycine ligase (ADP-forming)
   γ-L-glutamyl-L-cysteine + ATP + glycine -> glutathione + ADP + phosphate + H+  (cytosol)
   Genes: (P_lacustris_contig681_13420_1) or (P_lacustris_contig105_474_1) or (P_lacustris_contig901_15504_1)
Subsystem: glutathione biosynthesis

1. L-Glutamate:L-cysteine gamma-ligase (ADP-forming)
   L-glutamate + L-cysteine + ATP -> γ-L-glutamyl-L-cysteine + ADP + phosphate + H+  (cytosol)
   Genes: (P_lacustris_contig1876_5163_1) or (P_lacustris_contig168_4312_1) or (P_lacustris_contig1876_5163_1 and P_lacustris_contig168_4312_1)
Subsystem: ergothioneine biosynthesis I (bacteria)

1. L-Glutamate:L-cysteine gamma-ligase (ADP-forming)
   L-glutamate + L-cysteine + ATP -> γ-L-glutamyl-L-cysteine + ADP + phosphate + H+  (cytosol)
   Genes: (P_lacustris_contig1876_5163_1) or (P_lacustris_contig168_4312_1) or (P_lacustris_contig1876_5163_1 and P_lacustris_contig168_4312_1)
Subsystem: homoglutathione biosynthesis

1. L-Glutamate 1-carboxy-lyase
   H+ + L-glutamate -> CO2 + 4-aminobutanoate  (cytosol)
   Genes: (P_lacustris_contig1713_4499_1) or (P_lacustris_contig2254_6710_1)
Subsystem: L-glutamate degradation IX (via 4-aminobutanoate)

1. L-Glutamate:NADP+ oxidoreductase (deaminating)
   L-glutamate + H2O + NADP+ <-> ammonium + 2-oxoglutarate + NADPH + H+  (cytosol)
   Genes: P_lacustris_contig976_16073_1
Subsystem: L-glutamate biosynthesis III

1. sn-Glycerol-3-phosphate:NAD+ 2-oxidoreductase
   glycerone phosphate + NAD(P)H + H+ -> sn-glycerol 3-phosphate + NAD(P)+  (cytosol)
   Genes: P_lacustris_contig1272_1975_1
2. alpha-D-Glucose 1-phosphate 1,6-phosphomutase
   α-D-glucopyranose 1-phosphate <-> D-glucopyranose 6-phosphate  (cytosol)
   Genes: (P_lacustris_contig709_13712_1) or (P_lacustris_contig985_16152_1) or (P_lacustris_contig299_8478_1) or (P_lacustris_contig2253_6708_1) or (P_lacustris_contig827_14810_1) or (P_lacustris_contig1359_2534_1) or (P_lacustris_contig955_15928_1) or (P_lacustris_contig955_15928_1 and P_lacustris_contig955_15926_1) or (P_lacustris_contig955_15926_1)
Subsystem: glucosylglycerol biosynthesis

1. ATP:glycerol 3-phosphotransferase
   glycerol + ATP <-> H+ + sn-glycerol 3-phosphate + ADP  (cytosol)
   Genes: (predicted_F_mitchelliae_contig2338_6153_1_vs_P-lacustris_contig1149) or (predicted_Ecto_sp3_F_contig2744_8199_1_vs_P-lacustris_contig1149) or (predicted_F_mitchelliae_contig5859_13294_1_vs_P-lacustris_contig1597) or (predicted_Ecto_sp13_S_contig14472_3443_1_vs_P-lacustris_contig1597)
2. glycerol-3-phosphate dehydrogenase (quinone)
   an electron-transfer quinone + sn-glycerol 3-phosphate -> an electron-transfer quinol + glycerone phosphate  (cytosol)
   Genes: (P_lacustris_contig870_15205_1) or (P_lacustris_contig39_9842_1) or (P_lacustris_contig266_7965_1) or (P_lacustris_contig840_14945_1)
Subsystem: glycerol degradation I

1. ATP:glycerone phosphotransferase
   dihydroxyacetone + ATP -> H+ + glycerone phosphate + ADP  (cytosol)
   Genes: P_lacustris_contig546_11891_1
Subsystem: glycerol degradation II

1. L-Arginine:glycine amidinotransferase
   L-arginine + glycine -> L-ornithine + guanidinoacetate  (cytosol)
   Genes: P_lacustris_contig182_4941_1
Subsystem: guadinomine B biosynthesis

1. L-Arginine:glycine amidinotransferase
   L-arginine + glycine -> L-ornithine + guanidinoacetate  (cytosol)
   Genes: P_lacustris_contig182_4941_1
Subsystem: cylindrospermopsin biosynthesis

1. L-Arginine:glycine amidinotransferase
   L-arginine + glycine -> L-ornithine + guanidinoacetate  (cytosol)
   Genes: P_lacustris_contig182_4941_1
2. S-Adenosyl-L-methionine:guanidinoacetate N-methyltransferase
   S-adenosyl-L-methionine + guanidinoacetate -> H+ + S-adenosyl-L-homocysteine + creatine  (cytosol)
   Genes: P_lacustris_contig873_15224_1
Subsystem: creatine biosynthesis

1. Glycolate:NAD+ oxidoreductase
   glycolate + NAD+ <-> H+ + NADH + glyoxylate  (cytosol)
   Genes: P_lacustris_contig319_8815_1
2. L-Malate glyoxylate-lyase (CoA-acetylating)
   acetyl-CoA + H2O + glyoxylate -> H+ + (S)-malate + CoA  (cytosol)
   Genes: P_lacustris_contig626_12799_1
Subsystem: D-xylose degradation IV

1. Glycolate:NAD+ oxidoreductase
   glycolate + NAD+ <-> H+ + NADH + glyoxylate  (cytosol)
   Genes: P_lacustris_contig319_8815_1
2. L-Malate glyoxylate-lyase (CoA-acetylating)
   acetyl-CoA + H2O + glyoxylate -> H+ + (S)-malate + CoA  (cytosol)
   Genes: P_lacustris_contig626_12799_1
Subsystem: L-arabinose degradation IV

1. glycolate dehydrogenase
   an oxidized electron carrier + glycolate -> a reduced two electron carrier + glyoxylate  (cytosol)
   Genes: P_lacustris_contig121_1576_1 and P_lacustris_contig121_1575_1
Subsystem: glycolate and glyoxylate degradation III

1. glycolate dehydrogenase
   an oxidized electron carrier + glycolate -> a reduced two electron carrier + glyoxylate  (cytosol)
   Genes: P_lacustris_contig121_1576_1 and P_lacustris_contig121_1575_1
Subsystem: glycolate and glyoxylate degradation I

1. glycolate dehydrogenase
   an oxidized electron carrier + glycolate -> a reduced two electron carrier + glyoxylate  (cytosol)
   Genes: P_lacustris_contig121_1576_1 and P_lacustris_contig121_1575_1
2. L-Malate glyoxylate-lyase (CoA-acetylating)
   acetyl-CoA + H2O + glyoxylate -> H+ + (S)-malate + CoA  (cytosol)
   Genes: P_lacustris_contig626_12799_1
Subsystem: glycolate and glyoxylate degradation II

1. GLYCPDIESTER-RXN
   a glycerophosphodiester + H2O -> an alcohol + sn-glycerol 3-phosphate + H+  (cytosol)
   Genes: (P_lacustris_contig826_14805_1) or (P_lacustris_contig1923_5382_1) or (P_lacustris_contig337_9093_1) or (P_lacustris_contig441_10566_1) or (P_lacustris_contig467_10900_1 and P_lacustris_contig91_15551_1 and P_lacustris_contig24_7209_1 and P_lacustris_contig959_15945_1 and P_lacustris_contig366_9521_1 and P_lacustris_contig465_10871_1 and P_lacustris_contig559_12018_1 and P_lacustris_contig1063_576_1 and P_lacustris_contig208_6053_1 and P_lacustris_contig1977_5603_1 and P_lacustris_contig88_15287_1 and P_lacustris_contig425_10353_1 and P_lacustris_contig93_15722_1 and P_lacustris_contig1222_1662_1 and P_lacustris_contig453_10721_1 and P_lacustris_contig1831_4992_1 and P_lacustris_contig184_5022_1 and P_lacustris_contig827_14813_1 and P_lacustris_contig184_5023_1 and P_lacustris_contig927_15694_1 and P_lacustris_contig2433_7325_1)
2. glycerol-3-phosphate dehydrogenase (quinone)
   an electron-transfer quinone + sn-glycerol 3-phosphate -> an electron-transfer quinol + glycerone phosphate  (cytosol)
   Genes: (P_lacustris_contig870_15205_1) or (P_lacustris_contig39_9842_1) or (P_lacustris_contig266_7965_1) or (P_lacustris_contig840_14945_1)
Subsystem: glycerophosphodiester degradation

1. 5,10-Methylenetetrahydrofolate:glycine hydroxymethyltransferase
   L-serine + a tetrahydrofolate <-> a 5,10-methylenetetrahydrofolate + H2O + glycine  (cytosol)
   Genes: (P_lacustris_contig472_10975_1) or (P_lacustris_contig328_8966_1) or (P_lacustris_contig827_14811_1) or (P_lacustris_contig472_10975_1 and P_lacustris_contig827_14811_1)
Subsystem: glycine biosynthesis I

1. (R)-S-Lactoylglutathione methylglyoxal-lyase (isomerizing)
   (R)-S-lactoylglutathione <-> methylglyoxal + glutathione  (cytosol)
   Genes: (P_lacustris_contig976_16076_1) or (P_lacustris_contig363_9490_1) or (P_lacustris_contig2368_7092_1) or (P_lacustris_contig12_1511_1 and P_lacustris_contig12_1512_1 and P_lacustris_contig1659_4193_1 and P_lacustris_contig1083_700_1) or (P_lacustris_contig1171_1312_1) or (P_lacustris_contig926_15690_1) or (P_lacustris_contig118_1359_1) or (P_lacustris_contig1083_700_1 and P_lacustris_contig12_1511_1 and P_lacustris_contig198_5611_1 and P_lacustris_contig12_1512_1 and P_lacustris_contig1659_4193_1)
2. S-(2-Hydroxyacyl)glutathione hydrolase
   (R)-S-lactoylglutathione + H2O -> H+ + glutathione + (R)-lactate  (cytosol)
   Genes: (P_lacustris_contig23_6884_1 and P_lacustris_contig23_6883_1) or (P_lacustris_contig473_10999_1)
Subsystem: methylglyoxal degradation I

1. Dimethylallyl-diphosphate:isopentenyl-diphosphate
   prenyl diphosphate + 3-methylbut-3-en-1-yl diphosphate -> geranyl diphosphate + diphosphate  (cytosol)
   Genes: (P_lacustris_contig350_9304_1) or (P_lacustris_contig1669_4241_1) or (P_lacustris_contig726_13880_1) or (P_lacustris_contig264_7912_1) or (P_lacustris_contig119_1432_1) or (P_lacustris_contig222_6601_1) or (P_lacustris_contig865_15142_1) or (P_lacustris_contig10_85_1 and P_lacustris_contig10_86_1) or (P_lacustris_contig135_2484_1) or (P_lacustris_contig313_8745_1) or (P_lacustris_contig901_15503_1) or (P_lacustris_contig10_85_1) or (P_lacustris_contig424_10340_1) or (P_lacustris_contig1306_2214_1) or (P_lacustris_contig385_9774_1) or (P_lacustris_contig399_9956_1) or (P_lacustris_contig20_5748_1) or (P_lacustris_contig23_6865_1) or (P_lacustris_contig10_86_1) or (P_lacustris_contig22_6510_1) or (P_lacustris_contig895_15417_1) or (P_lacustris_contig1652_4175_1) or (P_lacustris_contig109_744_1) or (P_lacustris_contig468_10905_1) or (P_lacustris_contig2195_6464_1) or (P_lacustris_contig18_4852_1) or (P_lacustris_contig1083_705_1) or (P_lacustris_contig609_12625_1) or (P_lacustris_contig1294_2113_1) or (P_lacustris_contig1034_375_1) or (P_lacustris_contig135_2485_1) or (P_lacustris_contig1247_1793_1)
Subsystem: ipsdienol biosynthesis

1. Dimethylallyl-diphosphate:isopentenyl-diphosphate
   prenyl diphosphate + 3-methylbut-3-en-1-yl diphosphate -> geranyl diphosphate + diphosphate  (cytosol)
   Genes: (P_lacustris_contig350_9304_1) or (P_lacustris_contig1669_4241_1) or (P_lacustris_contig726_13880_1) or (P_lacustris_contig264_7912_1) or (P_lacustris_contig119_1432_1) or (P_lacustris_contig222_6601_1) or (P_lacustris_contig865_15142_1) or (P_lacustris_contig10_85_1 and P_lacustris_contig10_86_1) or (P_lacustris_contig135_2484_1) or (P_lacustris_contig313_8745_1) or (P_lacustris_contig901_15503_1) or (P_lacustris_contig10_85_1) or (P_lacustris_contig424_10340_1) or (P_lacustris_contig1306_2214_1) or (P_lacustris_contig385_9774_1) or (P_lacustris_contig399_9956_1) or (P_lacustris_contig20_5748_1) or (P_lacustris_contig23_6865_1) or (P_lacustris_contig10_86_1) or (P_lacustris_contig22_6510_1) or (P_lacustris_contig895_15417_1) or (P_lacustris_contig1652_4175_1) or (P_lacustris_contig109_744_1) or (P_lacustris_contig468_10905_1) or (P_lacustris_contig2195_6464_1) or (P_lacustris_contig18_4852_1) or (P_lacustris_contig1083_705_1) or (P_lacustris_contig609_12625_1) or (P_lacustris_contig1294_2113_1) or (P_lacustris_contig1034_375_1) or (P_lacustris_contig135_2485_1) or (P_lacustris_contig1247_1793_1)
Subsystem: (3S)-linalool biosynthesis

1. Dimethylallyl-diphosphate:isopentenyl-diphosphate
   prenyl diphosphate + 3-methylbut-3-en-1-yl diphosphate -> geranyl diphosphate + diphosphate  (cytosol)
   Genes: (P_lacustris_contig350_9304_1) or (P_lacustris_contig1669_4241_1) or (P_lacustris_contig726_13880_1) or (P_lacustris_contig264_7912_1) or (P_lacustris_contig119_1432_1) or (P_lacustris_contig222_6601_1) or (P_lacustris_contig865_15142_1) or (P_lacustris_contig10_85_1 and P_lacustris_contig10_86_1) or (P_lacustris_contig135_2484_1) or (P_lacustris_contig313_8745_1) or (P_lacustris_contig901_15503_1) or (P_lacustris_contig10_85_1) or (P_lacustris_contig424_10340_1) or (P_lacustris_contig1306_2214_1) or (P_lacustris_contig385_9774_1) or (P_lacustris_contig399_9956_1) or (P_lacustris_contig20_5748_1) or (P_lacustris_contig23_6865_1) or (P_lacustris_contig10_86_1) or (P_lacustris_contig22_6510_1) or (P_lacustris_contig895_15417_1) or (P_lacustris_contig1652_4175_1) or (P_lacustris_contig109_744_1) or (P_lacustris_contig468_10905_1) or (P_lacustris_contig2195_6464_1) or (P_lacustris_contig18_4852_1) or (P_lacustris_contig1083_705_1) or (P_lacustris_contig609_12625_1) or (P_lacustris_contig1294_2113_1) or (P_lacustris_contig1034_375_1) or (P_lacustris_contig135_2485_1) or (P_lacustris_contig1247_1793_1)
Subsystem: viridicatumtoxin biosynthesis

1. Dimethylallyl-diphosphate:isopentenyl-diphosphate
   prenyl diphosphate + 3-methylbut-3-en-1-yl diphosphate -> geranyl diphosphate + diphosphate  (cytosol)
   Genes: (P_lacustris_contig350_9304_1) or (P_lacustris_contig1669_4241_1) or (P_lacustris_contig726_13880_1) or (P_lacustris_contig264_7912_1) or (P_lacustris_contig119_1432_1) or (P_lacustris_contig222_6601_1) or (P_lacustris_contig865_15142_1) or (P_lacustris_contig10_85_1 and P_lacustris_contig10_86_1) or (P_lacustris_contig135_2484_1) or (P_lacustris_contig313_8745_1) or (P_lacustris_contig901_15503_1) or (P_lacustris_contig10_85_1) or (P_lacustris_contig424_10340_1) or (P_lacustris_contig1306_2214_1) or (P_lacustris_contig385_9774_1) or (P_lacustris_contig399_9956_1) or (P_lacustris_contig20_5748_1) or (P_lacustris_contig23_6865_1) or (P_lacustris_contig10_86_1) or (P_lacustris_contig22_6510_1) or (P_lacustris_contig895_15417_1) or (P_lacustris_contig1652_4175_1) or (P_lacustris_contig109_744_1) or (P_lacustris_contig468_10905_1) or (P_lacustris_contig2195_6464_1) or (P_lacustris_contig18_4852_1) or (P_lacustris_contig1083_705_1) or (P_lacustris_contig609_12625_1) or (P_lacustris_contig1294_2113_1) or (P_lacustris_contig1034_375_1) or (P_lacustris_contig135_2485_1) or (P_lacustris_contig1247_1793_1)
Subsystem: geranyl diphosphate biosynthesis

1. Dimethylallyl-diphosphate:isopentenyl-diphosphate
   prenyl diphosphate + 3-methylbut-3-en-1-yl diphosphate -> geranyl diphosphate + diphosphate  (cytosol)
   Genes: (P_lacustris_contig350_9304_1) or (P_lacustris_contig1669_4241_1) or (P_lacustris_contig726_13880_1) or (P_lacustris_contig264_7912_1) or (P_lacustris_contig119_1432_1) or (P_lacustris_contig222_6601_1) or (P_lacustris_contig865_15142_1) or (P_lacustris_contig10_85_1 and P_lacustris_contig10_86_1) or (P_lacustris_contig135_2484_1) or (P_lacustris_contig313_8745_1) or (P_lacustris_contig901_15503_1) or (P_lacustris_contig10_85_1) or (P_lacustris_contig424_10340_1) or (P_lacustris_contig1306_2214_1) or (P_lacustris_contig385_9774_1) or (P_lacustris_contig399_9956_1) or (P_lacustris_contig20_5748_1) or (P_lacustris_contig23_6865_1) or (P_lacustris_contig10_86_1) or (P_lacustris_contig22_6510_1) or (P_lacustris_contig895_15417_1) or (P_lacustris_contig1652_4175_1) or (P_lacustris_contig109_744_1) or (P_lacustris_contig468_10905_1) or (P_lacustris_contig2195_6464_1) or (P_lacustris_contig18_4852_1) or (P_lacustris_contig1083_705_1) or (P_lacustris_contig609_12625_1) or (P_lacustris_contig1294_2113_1) or (P_lacustris_contig1034_375_1) or (P_lacustris_contig135_2485_1) or (P_lacustris_contig1247_1793_1)
Subsystem: linalool biosynthesis I

1. Dimethylallyl-diphosphate:isopentenyl-diphosphate
   prenyl diphosphate + 3-methylbut-3-en-1-yl diphosphate -> geranyl diphosphate + diphosphate  (cytosol)
   Genes: (P_lacustris_contig350_9304_1) or (P_lacustris_contig1669_4241_1) or (P_lacustris_contig726_13880_1) or (P_lacustris_contig264_7912_1) or (P_lacustris_contig119_1432_1) or (P_lacustris_contig222_6601_1) or (P_lacustris_contig865_15142_1) or (P_lacustris_contig10_85_1 and P_lacustris_contig10_86_1) or (P_lacustris_contig135_2484_1) or (P_lacustris_contig313_8745_1) or (P_lacustris_contig901_15503_1) or (P_lacustris_contig10_85_1) or (P_lacustris_contig424_10340_1) or (P_lacustris_contig1306_2214_1) or (P_lacustris_contig385_9774_1) or (P_lacustris_contig399_9956_1) or (P_lacustris_contig20_5748_1) or (P_lacustris_contig23_6865_1) or (P_lacustris_contig10_86_1) or (P_lacustris_contig22_6510_1) or (P_lacustris_contig895_15417_1) or (P_lacustris_contig1652_4175_1) or (P_lacustris_contig109_744_1) or (P_lacustris_contig468_10905_1) or (P_lacustris_contig2195_6464_1) or (P_lacustris_contig18_4852_1) or (P_lacustris_contig1083_705_1) or (P_lacustris_contig609_12625_1) or (P_lacustris_contig1294_2113_1) or (P_lacustris_contig1034_375_1) or (P_lacustris_contig135_2485_1) or (P_lacustris_contig1247_1793_1)
Subsystem: (3R)-linalool biosynthesis

1. GTP 7,8-8,9-dihydrolase
   GTP + H2O -> H+ + formate + 7,8-dihydroneopterin 3'-triphosphate  (cytosol)
   Genes: P_lacustris_contig1272_1977_1
Subsystem: tetrahydromonapterin biosynthesis

1. GTP 7,8-8,9-dihydrolase
   GTP + H2O -> H+ + formate + 7,8-dihydroneopterin 3'-triphosphate  (cytosol)
   Genes: P_lacustris_contig1272_1977_1
Subsystem: preQ0 biosynthesis

1. 4-Guanidinobutanamide amidohydrolase
   4-guanidinobutyramide + H2O -> ammonium + 4-guanidinobutanoate  (cytosol)
   Genes: P_lacustris_contig1555_3666_1
Subsystem: L-arginine degradation X (arginine monooxygenase pathway)

1. guanosine hydrolase
   guanosine + H2O -> D-ribofuranose + guanine  (cytosol)
   Genes: (P_lacustris_contig592_12430_1) or (P_lacustris_contig1429_2982_1) or (P_lacustris_contig1496_3341_1)
2. GMP:pyrophosphate phosphoribosyltransferase
   guanine + 5-phospho-α-D-ribose 1-diphosphate -> GMP + diphosphate  (cytosol)
   Genes: P_lacustris_contig299_8486_1
Subsystem: guanine and guanosine salvage II

1. GMP:pyrophosphate phosphoribosyltransferase
   guanine + 5-phospho-α-D-ribose 1-diphosphate -> GMP + diphosphate  (cytosol)
   Genes: P_lacustris_contig299_8486_1
Subsystem: guanine and guanosine salvage

1. 2-Amino-4-hydroxy-6-(D-erythro-1,2,3-trihydroxypropyl)-7,8-
   D-erythro-7,8-dihydroneopterin -> glycolaldehyde + 6-(hydroxymethyl)-7,8-dihydropterin  (cytosol)
   Genes: P_lacustris_contig177_4734_1
2. ATP:2-amino-4-hydroxy-6-hydroxymethyl-7,8-dihydropteridine
   6-(hydroxymethyl)-7,8-dihydropterin + ATP -> H+ + (7,8-dihydropterin-6-yl)methyl diphosphate + AMP  (cytosol)
   Genes: P_lacustris_contig177_4734_1
Subsystem: 6-hydroxymethyl-dihydropterin diphosphate biosynthesis II (Methanocaldococcus)

1. ATP:2-amino-4-hydroxy-6-hydroxymethyl-7,8-dihydropteridine
   6-(hydroxymethyl)-7,8-dihydropterin + ATP -> H+ + (7,8-dihydropterin-6-yl)methyl diphosphate + AMP  (cytosol)
   Genes: P_lacustris_contig177_4734_1
Subsystem: 6-hydroxymethyl-dihydropterin diphosphate biosynthesis V (Pyrococcus)

1. 2-Amino-4-hydroxy-6-hydroxymethyl-7,8-dihydropteridine-
   (7,8-dihydropterin-6-yl)methyl diphosphate + 4-aminobenzoate -> 7,8-dihydropteroate + diphosphate  (cytosol)
   Genes: P_lacustris_contig177_4734_1
2. RXN2DNV-43
   tetrahydropteroate + ATP + L-glutamate -> 5,6,7,8-tetrahydrofolate + phosphate + ADP + H+  (cytosol)
   Genes: (P_lacustris_contig281_8227_1) or (P_lacustris_contig1448_3084_1)
Subsystem: tetrahydrofolate biosynthesis II

1. heme o biosynthesis
   protoheme + (2E,6E)-farnesyl diphosphate + H2O -> ferroheme o + diphosphate  (cytosol)
   Genes: P_lacustris_contig424_10340_1
Subsystem: heme a biosynthesis

1. L-Histidine carboxy-lyase
   H+ + L-histidine -> CO2 + histamine  (cytosol)
   Genes: P_lacustris_contig597_12474_1
Subsystem: histamine biosynthesis

1. CoA:apo-[acyl-carrier-protein] pantetheinephosphotransferase
   all apo-acyl carrier proteins + CoA -> all holo-acyl carrier proteins + H+ + adenosine 3',5'-bisphosphate  (cytosol)
   Genes: (P_lacustris_contig8_14562_1) or (P_lacustris_contig11_810_1) or (P_lacustris_contig8_14561_1)
Subsystem: acyl carrier protein activation

1. CoA:apo-[acyl-carrier-protein] pantetheinephosphotransferase
   all apo-acyl carrier proteins + CoA -> all holo-acyl carrier proteins + H+ + adenosine 3',5'-bisphosphate  (cytosol)
   Genes: (P_lacustris_contig8_14562_1) or (P_lacustris_contig11_810_1) or (P_lacustris_contig8_14561_1)
Subsystem: acyl carrier protein metabolism

1. cytochrome c heme-lyase
   protoheme + an apo-[c-type cytochrome] with reduced L-cysteine residues -> a c-type cytochrome  (cytosol)
   Genes: (P_lacustris_contig865_15141_1) or (P_lacustris_contig335_9055_1)
Subsystem: cytochrome c biogenesis (system III type)

1. cytochrome c heme-lyase
   protoheme + an apo-[c-type cytochrome] with reduced L-cysteine residues -> a c-type cytochrome  (cytosol)
   Genes: (P_lacustris_contig865_15141_1) or (P_lacustris_contig335_9055_1)
Subsystem: cytochrome c biogenesis (system II type)

1. 5-methyltetrahydropteroyltri-L-glutamate:L-homocysteine S-methyltransferase
   5-methyltetrahydropteroyl tri-L-glutamate + L-homocysteine -> tetrahydropteroyl tri-L-glutamate + L-methionine  (cytosol)
   Genes: (P_lacustris_contig246_7400_1) or (P_lacustris_contig246_7401_1) or (P_lacustris_contig246_7399_1) or (P_lacustris_contig246_7400_1 and P_lacustris_contig246_7401_1 and P_lacustris_contig246_7399_1) or (P_lacustris_contig911_15575_1) or (P_lacustris_contig246_7400_1 and P_lacustris_contig246_7399_1)
2. 5-Methyltetrahydrofolate:L-homocysteine S-methyltransferase
   a 5-methyltetrahydrofolate + L-homocysteine -> L-methionine + a tetrahydrofolate  (cytosol)
   Genes: (P_lacustris_contig911_15575_1) or (P_lacustris_contig246_7400_1 and P_lacustris_contig246_7401_1 and P_lacustris_contig246_7399_1)
Subsystem: L-methionine biosynthesis III

1. ATP:L-homoserine O-phosphotransferase
   L-homoserine + ATP -> O-phospho-L-homoserine + ADP + H+  (cytosol)
   Genes: (P_lacustris_contig1003_141_1) or (P_lacustris_contig425_10355_1)
2. O-Phospho-L-homoserine phospho-lyase (adding water)
   O-phospho-L-homoserine + H2O -> phosphate + L-threonine  (cytosol)
   Genes: P_lacustris_contig255_7678_1
Subsystem: L-threonine biosynthesis

1. 4-Hydroxymandelonitrile hydroxybenzaldehyde-lyase
   (S)-4-hydroxymandelonitrile -> 4-hydroxybenzaldehyde + hydrogen cyanide  (cytosol)
   Genes: P_lacustris_contig26_7790_1
Subsystem: dhurrin degradation

1. (S)-3-Hydroxy-3-methylglutaryl-CoA acetoacetate-lyase
   (S)-3-hydroxy-3-methylglutaryl-CoA -> acetoacetate + acetyl-CoA  (cytosol)
   Genes: (P_lacustris_contig71_13730_1) or (P_lacustris_contig1906_5292_1)
Subsystem: mevalonate degradation

1. (S)-3-Hydroxy-3-methylglutaryl-CoA acetoacetyl-CoA-lyase
   acetoacetyl-CoA + H2O + acetyl-CoA <-> H+ + CoA + (S)-3-hydroxy-3-methylglutaryl-CoA  (cytosol)
   Genes: (P_lacustris_contig1597_3851_1) or (P_lacustris_contig108_675_1) or (P_lacustris_contig1578_3768_1) or (P_lacustris_contig1597_3851_1 and P_lacustris_contig1578_3768_1) or (P_lacustris_contig631_12874_1)
2. (S)-3-Hydroxy-3-methylglutaryl-CoA hydro-lyase
   (S)-3-hydroxy-3-methylglutaryl-CoA <-> H2O + 3-methylglutaconyl-CoA  (cytosol)
   Genes: (P_lacustris_contig1233_1722_1) or (P_lacustris_contig373_9621_1) or (P_lacustris_contig2385_7156_1 and P_lacustris_contig373_9621_1)
Subsystem: ferrichrome A biosynthesis

1. hydroxypyruvate reductase
   D-glycerate + NAD(P)+ <-> hydroxypyruvate + NAD(P)H + H+  (cytosol)
   Genes: P_lacustris_contig16_3892_1
Subsystem: L-serine biosynthesis II

1. Chorismate hydroxymutase
   chorismate <-> isochorismate  (cytosol)
   Genes: (P_lacustris_contig487_11153_1) or (P_lacustris_contig487_11154_1) or (P_lacustris_contig852_15043_1)
Subsystem: 2,3-dihydroxybenzoate biosynthesis

1. Chorismate hydroxymutase
   chorismate <-> isochorismate  (cytosol)
   Genes: (P_lacustris_contig487_11153_1) or (P_lacustris_contig487_11154_1) or (P_lacustris_contig852_15043_1)
Subsystem: salicylate biosynthesis I

1. Chorismate hydroxymutase
   chorismate <-> isochorismate  (cytosol)
   Genes: (P_lacustris_contig487_11153_1) or (P_lacustris_contig487_11154_1) or (P_lacustris_contig852_15043_1)
Subsystem: salicylate biosynthesis II

1. 2-dehydro-3-deoxy-D-gluconate-6-phosphate
   2-dehydro-3-deoxy-D-gluconate 6-phosphate -> D-glyceraldehyde 3-phosphate + pyruvate  (cytosol)
   Genes: P_lacustris_contig229_6828_1
Subsystem: 4-deoxy-L-threo-hex-4-enopyranuronate degradation

1. 2-dehydro-3-deoxy-D-gluconate-6-phosphate
   2-dehydro-3-deoxy-D-gluconate 6-phosphate -> D-glyceraldehyde 3-phosphate + pyruvate  (cytosol)
   Genes: P_lacustris_contig229_6828_1
Subsystem: 3,6-anhydro-alpha-L-galactopyranose degradation

1. 2-dehydro-3-deoxy-D-gluconate-6-phosphate
   2-dehydro-3-deoxy-D-gluconate 6-phosphate -> D-glyceraldehyde 3-phosphate + pyruvate  (cytosol)
   Genes: P_lacustris_contig229_6828_1
Subsystem: D-galacturonate degradation I

1. 2-dehydro-3-deoxy-D-gluconate-6-phosphate
   2-dehydro-3-deoxy-D-gluconate 6-phosphate -> D-glyceraldehyde 3-phosphate + pyruvate  (cytosol)
   Genes: P_lacustris_contig229_6828_1
Subsystem: D-fructuronate degradation

1. 2-dehydro-3-deoxy-D-gluconate-6-phosphate
   2-dehydro-3-deoxy-D-gluconate 6-phosphate -> D-glyceraldehyde 3-phosphate + pyruvate  (cytosol)
   Genes: P_lacustris_contig229_6828_1
Subsystem: Entner-Doudoroff shunt

1. 2-dehydro-3-deoxy-D-gluconate-6-phosphate
   2-dehydro-3-deoxy-D-gluconate 6-phosphate -> D-glyceraldehyde 3-phosphate + pyruvate  (cytosol)
   Genes: P_lacustris_contig229_6828_1
Subsystem: D-glucosaminate degradation

1. Kynurenine 3-monooxygenase
   L-kynurenine + dioxygen + NADPH + H+ -> 3-hydroxy-L-kynurenine + H2O + NADP+  (cytosol)
   Genes: (P_lacustris_contig20_5756_1 and P_lacustris_contig20_5755_1) or (P_lacustris_contig230_6894_1 and P_lacustris_contig2216_6587_1) or (P_lacustris_contig322_8887_1) or (P_lacustris_contig100_107_1) or (P_lacustris_contig134_2398_1) or (P_lacustris_contig20_5755_1) or (P_lacustris_contig1522_3507_1) or (P_lacustris_contig230_6894_1) or (P_lacustris_contig2468_7413_1) or (P_lacustris_contig20_5756_1) or (P_lacustris_contig2216_6587_1)
2. D-tryptophan:oxygen 2,3-oxidoreductase (decyclizing)
   L-tryptophan + dioxygen -> N-Formyl-L-kynurenine  (cytosol)
   Genes: P_lacustris_contig62_12715_1
Subsystem: L-tryptophan degradation to 2-amino-3-carboxymuconate semialdehyde

1. Kynurenine 3-monooxygenase
   L-kynurenine + dioxygen + NADPH + H+ -> 3-hydroxy-L-kynurenine + H2O + NADP+  (cytosol)
   Genes: (P_lacustris_contig20_5756_1 and P_lacustris_contig20_5755_1) or (P_lacustris_contig230_6894_1 and P_lacustris_contig2216_6587_1) or (P_lacustris_contig322_8887_1) or (P_lacustris_contig100_107_1) or (P_lacustris_contig134_2398_1) or (P_lacustris_contig20_5755_1) or (P_lacustris_contig1522_3507_1) or (P_lacustris_contig230_6894_1) or (P_lacustris_contig2468_7413_1) or (P_lacustris_contig20_5756_1) or (P_lacustris_contig2216_6587_1)
2. D-tryptophan:oxygen 2,3-oxidoreductase (decyclizing)
   L-tryptophan + dioxygen -> N-Formyl-L-kynurenine  (cytosol)
   Genes: P_lacustris_contig62_12715_1
Subsystem: 3-hydroxy-4-methyl-anthranilate biosynthesis I

1. Kynurenine 3-monooxygenase
   L-kynurenine + dioxygen + NADPH + H+ -> 3-hydroxy-L-kynurenine + H2O + NADP+  (cytosol)
   Genes: (P_lacustris_contig20_5756_1 and P_lacustris_contig20_5755_1) or (P_lacustris_contig230_6894_1 and P_lacustris_contig2216_6587_1) or (P_lacustris_contig322_8887_1) or (P_lacustris_contig100_107_1) or (P_lacustris_contig134_2398_1) or (P_lacustris_contig20_5755_1) or (P_lacustris_contig1522_3507_1) or (P_lacustris_contig230_6894_1) or (P_lacustris_contig2468_7413_1) or (P_lacustris_contig20_5756_1) or (P_lacustris_contig2216_6587_1)
2. D-tryptophan:oxygen 2,3-oxidoreductase (decyclizing)
   L-tryptophan + dioxygen -> N-Formyl-L-kynurenine  (cytosol)
   Genes: P_lacustris_contig62_12715_1
Subsystem: 3-hydroxy-4-methyl-anthranilate biosynthesis II

1. L-Arabitol:NAD+ 4-oxidoreductase (L-xylulose-forming)
   L-arabinitol + NAD+ <-> L-xylulose + NADH + H+  (cytosol)
   Genes: P_lacustris_contig190_5267_1
2. Xylitol:NADP+ 4-oxidoreductase (L-xylulose-forming)
   xylitol + NADP+ <-> L-xylulose + NADPH + H+  (cytosol)
   Genes: (P_lacustris_contig1477_3247_1 and P_lacustris_contig1477_3248_1) or (P_lacustris_contig1477_3248_1) or (P_lacustris_contig2_5709_1) or (P_lacustris_contig1477_3247_1) or (P_lacustris_contig1477_3247_1 and P_lacustris_contig1477_3248_1 and P_lacustris_contig2_5709_1)
Subsystem: L-arabinose degradation II

1. D-fructose-6-phosphate amidotransferase
   β-D-fructofuranose 6-phosphate + L-glutamine <-> D-glucosamine 6-phosphate + L-glutamate  (cytosol)
   Genes: (P_lacustris_contig488_11159_1) or (P_lacustris_contig630_12864_1) or (P_lacustris_contig37_9562_1) or (P_lacustris_contig37_9562_1 and P_lacustris_contig630_12864_1)
Subsystem: CMP-legionaminate biosynthesis I

1. (S)-2,3-Epoxysqualene mutase (cyclizing, lanosterol-forming)
   (3S)-2,3-epoxy-2,3-dihydrosqualene -> lanosterol  (cytosol)
   Genes: P_lacustris_contig541_11849_1
Subsystem: lanosterol biosynthesis

1. Linoleate:oxygen 13-oxidoreductase
   dioxygen + linoleate -> (13S)-HPODE  (cytosol)
   Genes: (P_lacustris_contig76_14197_1 and P_lacustris_contig76_14198_1) or (P_lacustris_contig484_11123_1) or (P_lacustris_contig76_14197_1) or (P_lacustris_contig76_14198_1) or (P_lacustris_contig1385_2699_1)
Subsystem: divinyl ether biosynthesis II

1. Linoleate:oxygen 13-oxidoreductase
   dioxygen + linoleate -> (13S)-HPODE  (cytosol)
   Genes: (P_lacustris_contig76_14197_1 and P_lacustris_contig76_14198_1) or (P_lacustris_contig484_11123_1) or (P_lacustris_contig76_14197_1) or (P_lacustris_contig76_14198_1) or (P_lacustris_contig1385_2699_1)
2. rxn07659
   dioxygen + α-linolenate -> 13(S)-HPOTE  (cytosol)
   Genes: (P_lacustris_contig76_14197_1) or (P_lacustris_contig484_11123_1) or (P_lacustris_contig76_14198_1) or (P_lacustris_contig76_14197_1 and P_lacustris_contig76_14198_1) or (P_lacustris_contig1385_2699_1)
Subsystem: traumatin and (Z)-3-hexen-1-yl acetate biosynthesis

1. malonyl-ACP:[acyl-carrier-protein] transferase
   malonyl-CoA + a soluble [acyl-carrier protein] -> CoA + a malonyl-[acp]  (cytosol)
   Genes: (P_lacustris_contig2248_6665_1) or (P_lacustris_contig118_1355_1)
Subsystem: fatty acid biosynthesis (plant mitochondria)

1. malonyl-ACP:[acyl-carrier-protein] transferase
   malonyl-CoA + a soluble [acyl-carrier protein] -> CoA + a malonyl-[acp]  (cytosol)
   Genes: (P_lacustris_contig2248_6665_1) or (P_lacustris_contig118_1355_1)
Subsystem: mupirocin biosynthesis

1. Malonyl-CoA carboxy-lyase
   H+ + malonyl-CoA -> CO2 + acetyl-CoA  (cytosol)
   Genes: (P_lacustris_contig76_14197_1 and P_lacustris_contig76_14198_1) or (P_lacustris_contig76_14197_1) or (P_lacustris_contig76_14198_1)
Subsystem: tetracenomycin C biosynthesis

1. D-Mannitol-1-phosphate:NAD+ 5-oxidoreductase
   D-mannitol 1-phosphate + NAD+ <-> H+ + β-D-fructofuranose 6-phosphate + NADH  (cytosol)
   Genes: P_lacustris_contig1277_1999_1 and P_lacustris_contig1115_945_1
Subsystem: mannitol degradation I

1. D-mannose-6-phosphate aldose-ketose-isomerase
   D-mannopyranose 6-phosphate <-> β-D-fructofuranose 6-phosphate  (cytosol)
   Genes: (P_lacustris_contig429_10399_1) or (P_lacustris_contig349_9245_1) or (P_lacustris_contig937_15778_1) or (P_lacustris_contig2240_6658_1 and P_lacustris_contig349_9245_1 and P_lacustris_contig937_15778_1 and P_lacustris_contig429_10399_1) or (P_lacustris_contig2240_6658_1) or (P_lacustris_contig292_8421_1)
Subsystem: D-mannose degradation I

1. D-mannose-6-phosphate aldose-ketose-isomerase
   D-mannopyranose 6-phosphate <-> β-D-fructofuranose 6-phosphate  (cytosol)
   Genes: (P_lacustris_contig429_10399_1) or (P_lacustris_contig349_9245_1) or (P_lacustris_contig937_15778_1) or (P_lacustris_contig2240_6658_1 and P_lacustris_contig349_9245_1 and P_lacustris_contig937_15778_1 and P_lacustris_contig429_10399_1) or (P_lacustris_contig2240_6658_1) or (P_lacustris_contig292_8421_1)
Subsystem: PWY3O-1743

1. D-mannose-6-phosphate aldose-ketose-isomerase
   D-mannopyranose 6-phosphate <-> β-D-fructofuranose 6-phosphate  (cytosol)
   Genes: (P_lacustris_contig429_10399_1) or (P_lacustris_contig349_9245_1) or (P_lacustris_contig937_15778_1) or (P_lacustris_contig2240_6658_1 and P_lacustris_contig349_9245_1 and P_lacustris_contig937_15778_1 and P_lacustris_contig429_10399_1) or (P_lacustris_contig2240_6658_1) or (P_lacustris_contig292_8421_1)
Subsystem: mannitol biosynthesis

1. D-mannose-6-phosphate aldose-ketose-isomerase
   D-mannopyranose 6-phosphate <-> β-D-fructofuranose 6-phosphate  (cytosol)
   Genes: (P_lacustris_contig429_10399_1) or (P_lacustris_contig349_9245_1) or (P_lacustris_contig937_15778_1) or (P_lacustris_contig2240_6658_1 and P_lacustris_contig349_9245_1 and P_lacustris_contig937_15778_1 and P_lacustris_contig429_10399_1) or (P_lacustris_contig2240_6658_1) or (P_lacustris_contig292_8421_1)
2. beta-D-Glucose 6-phosphate ketol-isomerase
   α-D-glucose 6-phosphate <-> β-D-fructofuranose 6-phosphate  (cytosol)
   Genes: (P_lacustris_contig122_1643_1) or (P_lacustris_contig143_2991_1) or (P_lacustris_contig1510_3441_1)
Subsystem: 1,5-anhydrofructose degradation